Organism: Rhodopirellula bahusiensis. Proteins placed by automatic annotation (unreviewed entries).

Sub-pathway: L-tryptophan from chorismate
Step 1 of 5: anthranilate synthase (EC 4.1.3.27). Genes: trpE (CEE69_10020, A0A2G1W8K7)
  chorismate + L-glutamine = anthranilate + pyruvate + L-glutamate + H(+) [RHEA:21732]
Step 2 of 5: anthranilate phosphoribosyltransferase (EC 2.4.2.18). Genes: trpD (CEE69_00825, A0A2G1WD41)
  N-(5-phospho-beta-D-ribosyl)anthranilate + diphosphate = 5-phospho-alpha-D-ribose 1-diphosphate + anthranilate [RHEA:11768]
Step 3 of 5: phosphoribosylanthranilate isomerase (EC 5.3.1.24). Genes: trpF (CEE69_02040, A0A2G1WDM9)
  N-(5-phospho-beta-D-ribosyl)anthranilate = 1-(2-carboxyphenylamino)-1-deoxy-D-ribulose 5-phosphate [RHEA:21540]
Step 4 of 5: indole-3-glycerol-phosphate synthase (EC 4.1.1.48). Genes: trpC (CEE69_27215, A0A2G1VZM0)
  1-(2-carboxyphenylamino)-1-deoxy-D-ribulose 5-phosphate + H(+) = (1S,2R)-1-C-(indol-3-yl)glycerol 3-phosphate + CO2 + H2O [RHEA:23476]
Step 5 of 5: tryptophan synthase (EC 4.2.1.20). Genes: trpB (CEE69_16240, A0A2G1W575), trpA (CEE69_08410, A0A2G1W9E6)
  (1S,2R)-1-C-(indol-3-yl)glycerol 3-phosphate + L-serine = D-glyceraldehyde 3-phosphate + L-tryptophan + H2O [RHEA:10532]

Pathway: L-tryptophan biosynthesis (amino-acid biosynthesis) in Rhodopirellula bahusiensis.
